(S)-allantoin degradation in Pyrenophora seminiperda CCB06

Class: Nitrogen metabolism. Proteins placed by automatic annotation (unreviewed entries).

Sub-pathway: allantoate from (S)-allantoin
Step 1 of 1: allantoinase (EC 3.5.2.5). Genes: GMOD_00008716 (A0A3M7M5W3)
  (S)-allantoin + H2O = allantoate + H(+) [RHEA:17029]
